Organism: Paramuribaculum intestinale DSM 100764, genome GCF_030759015.1 (Bacteroidota); 6 of 7 orthologous groups of one pathway present.

- NqrA, Na+-transporting NADH:ubiquinone oxidoreductase, subunit NqrA (COG1726; EC 7.2.1.1): NF347_RS10050 (WP_107035917.1, 446 aa)
  a ubiquinone + n Na(+)(in) + NADH + H(+) = a ubiquinol + n Na(+)(out) + NAD(+)
- NqrB, Na+-transporting NADH:ubiquinone oxidoreductase, subunit NqrB (COG1805; EC 7.2.1.1): NF347_RS10045 (WP_107035918.1, 403 aa)
  a ubiquinone + n Na(+)(in) + NADH + H(+) = a ubiquinol + n Na(+)(out) + NAD(+)
- NqrC, Na+-transporting NADH:ubiquinone oxidoreductase, subunit NqrC (COG2869; EC 7.2.1.1): NF347_RS10040 (WP_237613010.1, 239 aa)
  a ubiquinone + n Na(+)(in) + NADH + H(+) = a ubiquinol + n Na(+)(out) + NAD(+)
- NqrD, Na+-transporting NADH:ubiquinone oxidoreductase, subunit NqrD (COG1347; EC 7.2.1.1): NF347_RS10035 (WP_107035919.1, 208 aa)
  a ubiquinone + n Na(+)(in) + NADH + H(+) = a ubiquinol + n Na(+)(out) + NAD(+)
- NqrE, Na+-transporting NADH:ubiquinone oxidoreductase, subunit NqrE (COG2209; EC 7.2.1.1): NF347_RS10030 (WP_107035920.1, 205 aa)
  a ubiquinone + n Na(+)(in) + NADH + H(+) = a ubiquinol + n Na(+)(out) + NAD(+)
- NqrF, Na+-transporting NADH:ubiquinone oxidoreductase, subunit NqrF (COG2871; EC 7.2.1.1): NF347_RS10025 (WP_107035921.1, 430 aa)
  a ubiquinone + n Na(+)(in) + NADH + H(+) = a ubiquinol + n Na(+)(out) + NAD(+)
Not found in this genome: NqrM (COG2991)

Pathway or system: Na+-translocating NADH dehydrogenase.
